Cysteine and methionine metabolism - Bipolaris oryzae
KEGG pathway bor00270
Organism: Bipolaris oryzae (Eukaryotes > Fungi > Ascomycetes > Dothideomycetes)
The steps and any description are KEGG's general ones. This genome's genes are matched to them by orthology.
Class: Metabolism > Amino acid metabolism

Cysteine and methionine are sulfur-containing amino acids. Cysteine is synthesized from serine through different pathways in different organism groups. In bacteria and plants, cysteine is converted from serine (via acetylserine) by transfer of hydrogen sulfide. In animals, methionine-derived homocysteine is used as sulfur source and its condensation product with serine (cystathionine) is converted to cysteine. Cysteine is metabolized to pyruvate in multiple routes. Methionine is an essential amino acid, which animals cannot synthesize. In bacteria and plants, methionine is synthesized from aspartate. S-Adenosylmethionine (SAM), synthesized from methionine and ATP, is a methyl group donor in many important transfer reactions including DNA methylation for regulation of gene expression. SAM may also be used to regenerate methionine in the methionine salvage pathway.

Methionine biosynthesis, aspartate => homoserine => methionine (module M00017, complete in this genome)
1) L-Aspartate => 4-Phospho-L-aspartate. ATP + L-Aspartate <=> ADP + 4-Phospho-L-aspartate (R00480, EC 2.7.2.4). Catalysed by aspartate kinase: COCMIDRAFT_38000.
2) 4-Phospho-L-aspartate => L-Aspartate 4-semialdehyde. L-Aspartate 4-semialdehyde + Orthophosphate + NADP+ <=> 4-Phospho-L-aspartate + NADPH + H+ (R02291, EC 1.2.1.11). Catalysed by aspartate-semialdehyde dehydrogenase: COCMIDRAFT_88453.
3) L-Aspartate 4-semialdehyde <=> L-Homoserine. L-Homoserine + NAD+ <=> L-Aspartate 4-semialdehyde + NADH + H+ (R01773, EC 1.1.1.3). Catalysed by homoserine dehydrogenase: COCMIDRAFT_24948. Alternatively: L-Homoserine + NADP+ <=> L-Aspartate 4-semialdehyde + NADPH + H+ (R01775, EC 1.1.1.3). Catalysed by homoserine dehydrogenase: COCMIDRAFT_24948.
4) L-Homoserine <=> O-Succinyl-L-homoserine. Succinyl-CoA + L-Homoserine <=> CoA + O-Succinyl-L-homoserine (R01777, EC 2.3.1.46). Catalysed by homoserine O-acetyltransferase/O-succinyltransferase: COCMIDRAFT_88652.
5) O-Succinyl-L-homoserine => L-Cystathionine. O-Succinyl-L-homoserine + L-Cysteine <=> L-Cystathionine + Succinate (R03260, EC 2.5.1.48). Catalysed by cystathionine gamma-synthase: COCMIDRAFT_23820.
6) From the product of step 3: L-Homoserine => O-Phospho-L-homoserine. ATP + L-Homoserine <=> ADP + O-Phospho-L-homoserine (R01771, EC 2.7.1.39). Catalysed by homoserine kinase: COCMIDRAFT_81074.
7) O-Phospho-L-homoserine => L-Cystathionine. Reaction R13363. No gene is listed for this step.
8) L-Cystathionine => L-Homocysteine. L-Cystathionine + H2O <=> L-Homocysteine + Ammonia + Pyruvate (R01286, EC 4.4.1.13). Catalysed by cysteine-S-conjugate beta-lyase: COCMIDRAFT_2541.
9) L-Homocysteine => L-Methionine. 5-Methyltetrahydropteroyltri-L-glutamate + L-Homocysteine <=> Tetrahydropteroyltri-L-glutamate + L-Methionine (R04405, EC 2.1.1.14). Catalysed by 5-methyltetrahydropteroyltriglutamate--homocysteine methyltransferase: COCMIDRAFT_4059.

Methionine degradation (module M00035, complete in this genome)
1) L-Methionine => S-Adenosyl-L-methionine. Orthophosphate + Diphosphate + S-Adenosyl-L-methionine <=> ATP + L-Methionine + H2O (R00177, EC 2.5.1.6). Catalysed by S-adenosylmethionine synthetase: COCMIDRAFT_34514, COCMIDRAFT_37408.
2) S-Adenosyl-L-methionine => S-Adenosyl-L-homocysteine. S-Adenosyl-L-methionine + DNA cytosine <=> S-Adenosyl-L-homocysteine + 5-Methylcytosine in DNA (R04858, EC 2.1.1.37). Catalysed by DNA (cytosine-5)-methyltransferase 1: COCMIDRAFT_39720, COCMIDRAFT_83504.
3) S-Adenosyl-L-homocysteine => L-Homocysteine. S-Adenosyl-L-homocysteine + H2O <=> Adenosine + L-Homocysteine (R00192, EC 3.13.2.1). Catalysed by adenosylhomocysteinase: COCMIDRAFT_106261.
4) L-Serine + L-Homocysteine => L-Cystathionine. L-Serine + L-Homocysteine <=> L-Cystathionine + H2O (R01290, EC 4.2.1.22). Catalysed by cystathionine beta-synthase: COCMIDRAFT_107544.

Methionine salvage pathway (module M00034, partly present)
1) L-Methionine => S-Adenosyl-L-methionine. Reaction R00177 (COCMIDRAFT_34514, COCMIDRAFT_37408), as in step 1 of module M00035.
2) S-Adenosyl-L-methionine => S-Adenosylmethioninamine. S-Adenosyl-L-methionine + H+ <=> S-Adenosylmethioninamine + CO2 (R00178, EC 4.1.1.50). Catalysed by S-adenosylmethionine decarboxylase: COCMIDRAFT_97319.
3) S-Adenosylmethioninamine => 5'-Methylthioadenosine. S-Adenosylmethioninamine + Putrescine <=> 5'-Methylthioadenosine + Spermidine (R01920, EC 2.5.1.16). Catalysed by spermidine synthase: COCMIDRAFT_5212.
4) 5'-Methylthioadenosine => 5-Methylthio-D-ribose. Reaction R01401. No gene is listed for this step.
5) 5-Methylthio-D-ribose => S-Methyl-5-thio-D-ribose 1-phosphate. Reaction R04143. No gene is listed for this step.
  Alternative to steps 4-5: 5'-Methylthioadenosine => S-Methyl-5-thio-D-ribose 1-phosphate. 5'-Methylthioadenosine + Orthophosphate <=> Adenine + S-Methyl-5-thio-D-ribose 1-phosphate (R01402, EC 2.4.2.28). Catalysed by 5'-methylthioadenosine phosphorylase: COCMIDRAFT_35887.
6) S-Methyl-5-thio-D-ribose 1-phosphate <=> S-Methyl-5-thio-D-ribulose 1-phosphate (R04420, EC 5.3.1.23). Catalysed by methylthioribose-1-phosphate isomerase: COCMIDRAFT_105818.
7) S-Methyl-5-thio-D-ribulose 1-phosphate => 2,3-Diketo-5-methylthiopentyl-1-phosphate. S-Methyl-5-thio-D-ribulose 1-phosphate <=> 2,3-Diketo-5-methylthiopentyl-1-phosphate + H2O (R07392, EC 4.2.1.109). Catalysed by methylthioribulose-1-phosphate dehydratase: COCMIDRAFT_6345.
8) 2,3-Diketo-5-methylthiopentyl-1-phosphate => 2-Hydroxy-3-keto-5-methylthiopentenyl-1-phosphate. Reaction R07393. No gene is listed for this step.
9) 2-Hydroxy-3-keto-5-methylthiopentenyl-1-phosphate => 1,2-Dihydroxy-5-(methylthio)pent-1-en-3-one. Reaction R07394. No gene is listed for this step.
  Alternative to steps 8-9: 2,3-Diketo-5-methylthiopentyl-1-phosphate => 1,2-Dihydroxy-5-(methylthio)pent-1-en-3-one. 2,3-Diketo-5-methylthiopentyl-1-phosphate + H2O <=> 1,2-Dihydroxy-5-(methylthio)pent-1-en-3-one + Orthophosphate (R07395, EC 3.1.3.77). Catalysed by enolase-phosphatase E1: COCMIDRAFT_98929.
10) 1,2-Dihydroxy-5-(methylthio)pent-1-en-3-one => 4-Methylthio-2-oxobutanoic acid. Reaction R07364. No gene is listed for this step.
11) 4-Methylthio-2-oxobutanoic acid => L-Methionine. Reaction R07396 or R12507. No gene is listed for this step.

Further reactions
  L-Cystathionine <=> L-Cysteine. L-Cystathionine + H2O <=> L-Cysteine + Ammonia + 2-Oxobutanoate (R01001, EC 4.4.1.1). Catalysed by cystathionine gamma-lyase: COCMIDRAFT_86631.
  O-Acetyl-L-serine + Hydrogen sulfide => L-Cysteine. O-Acetyl-L-serine + Hydrogen sulfide <=> L-Cysteine + Acetate (R00897, EC 2.5.1.47). Catalysed by cysteine synthase: COCMIDRAFT_36129, COCMIDRAFT_86538; O-acetylhomoserine/O-acetylserine sulfhydrylase: COCMIDRAFT_103733.
  4-Methylthio-2-oxobutanoic acid => L-Methionine. L-Methionine + H2O + Oxygen <=> 4-Methylthio-2-oxobutanoic acid + Ammonia + Hydrogen peroxide (R00648, EC 1.4.3.2). Catalysed by L-amino-acid oxidase: COCMIDRAFT_94133.
  L-Homoserine => O-Acetyl-L-homoserine. Acetyl-CoA + L-Homoserine <=> CoA + O-Acetyl-L-homoserine (R01776, EC 2.3.1.31). Catalysed by homoserine O-acetyltransferase/O-succinyltransferase: COCMIDRAFT_88652.
  O-Acetyl-L-homoserine => L-Homocysteine. O-Acetyl-L-homoserine + Thiosulfate + Thioredoxin + H+ <=> L-Homocysteine + Sulfite + Thioredoxin disulfide + Acetate (R02026). Catalysed by cystathionine gamma-synthase: COCMIDRAFT_23820.
  O-Acetyl-L-homoserine => L-Cystathionine. O-Acetyl-L-homoserine + L-Cysteine <=> L-Cystathionine + Acetate (R03217, EC 2.5.1.48). Catalysed by cystathionine gamma-synthase: COCMIDRAFT_23820.
  O-Succinyl-L-homoserine => 2-Oxobutanoate. O-Succinyl-L-homoserine + H2O <=> 2-Oxobutanoate + Succinate + Ammonia (R00999, EC 2.5.1.48). Catalysed by cystathionine gamma-synthase: COCMIDRAFT_23820.
  2-Oxobutanoate <=> (S)-2-Aminobutanoate. (S)-2-Aminobutanoate + 2-Oxoglutarate <=> 2-Oxobutanoate + L-Glutamate (R10991, EC 2.6.1.42). Catalysed by branched-chain amino acid aminotransferase: COCMIDRAFT_104809, COCMIDRAFT_32524, COCMIDRAFT_35557, COCMIDRAFT_9393.
  (S)-2-Aminobutanoate => gamma-L-Glutamyl-L-2-aminobutyrate. ATP + L-Glutamate + (S)-2-Aminobutanoate <=> ADP + Orthophosphate + gamma-L-Glutamyl-L-2-aminobutyrate (R10993, EC 6.3.2.2). Catalysed by glutamate---cysteine ligase catalytic subunit: COCMIDRAFT_31652; glutamate---cysteine ligase regulatory subunit: COCMIDRAFT_80105.
  gamma-L-Glutamyl-L-2-aminobutyrate => Ophthalmate. ATP + gamma-L-Glutamyl-L-2-aminobutyrate + Glycine <=> ADP + Orthophosphate + Ophthalmate (R10994, EC 6.3.2.3). Catalysed by glutathione synthase: COCMIDRAFT_85778.
  O-Succinyl-L-homoserine => L-Homocysteine. O-Succinyl-L-homoserine + Hydrogen sulfide <=> L-Homocysteine + Succinate (R01288, EC 2.5.1.48). Catalysed by cystathionine gamma-synthase: COCMIDRAFT_23820.
  L-Cysteine <=> Pyruvate. L-Cysteine + H2O <=> Hydrogen sulfide + Pyruvate + Ammonia (R00782, EC 4.4.1.1, 4.4.1.13). Catalysed by cystathionine gamma-lyase: COCMIDRAFT_86631; cysteine-S-conjugate beta-lyase: COCMIDRAFT_2541.
  L-Cysteine => 3-Sulfino-L-alanine. L-Cysteine + Oxygen <=> 3-Sulfino-L-alanine (R00893, EC 1.13.11.20). Catalysed by cysteine dioxygenase: COCMIDRAFT_84712.
  3-Sulfino-L-alanine => 3-Sulfinylpyruvate. 3-Sulfino-L-alanine + 2-Oxoglutarate <=> 3-Sulfinylpyruvate + L-Glutamate (R02619, EC 2.6.1.1). Catalysed by aspartate aminotransferase, cytoplasmic: COCMIDRAFT_99368; aspartate aminotransferase, mitochondrial: COCMIDRAFT_865.
  Mercaptopyruvate => 3-Mercaptolactate. 3-Mercaptolactate + NAD+ <=> Mercaptopyruvate + NADH + H+ (R03104, EC 1.1.1.27). Catalysed by L-lactate dehydrogenase: COCMIDRAFT_95997.
  Mercaptopyruvate => Pyruvate. Mercaptopyruvate + Thioredoxin <=> Hydrogen sulfide + Pyruvate + Thioredoxin disulfide (R03105, EC 2.8.1.2). Catalysed by thiosulfate/3-mercaptopyruvate sulfurtransferase: COCMIDRAFT_100620.
  L-Cysteine <=> Mercaptopyruvate. L-Cysteine + 2-Oxoglutarate <=> Mercaptopyruvate + Glutamate (R00896, EC 2.6.1.1). Catalysed by aspartate aminotransferase, cytoplasmic: COCMIDRAFT_99368; aspartate aminotransferase, mitochondrial: COCMIDRAFT_865.
  L-Cysteate <=> 3-Sulfopyruvate. L-Cysteate + 2-Oxoglutarate <=> 3-Sulfopyruvate + L-Glutamate (R02433, EC 2.6.1.1). Catalysed by aspartate aminotransferase, cytoplasmic: COCMIDRAFT_99368; aspartate aminotransferase, mitochondrial: COCMIDRAFT_865.
  L-Cystine => Thiocysteine. L-Cystine + H2O <=> Pyruvate + Ammonia + Thiocysteine (R02408, EC 4.4.1.1, 4.4.1.13). Catalysed by cystathionine gamma-lyase: COCMIDRAFT_86631; cysteine-S-conjugate beta-lyase: COCMIDRAFT_2541.
  L-Serine => Dehydroalanine. L-Serine <=> Dehydroalanine + H2O (R00590, EC 4.3.1.17). Catalysed by L-serine/L-threonine ammonia-lyase: COCMIDRAFT_95942.
  O-Phospho-L-serine <=> 3-Phosphonooxypyruvate. O-Phospho-L-serine + 2-Oxoglutarate <=> 3-Phosphonooxypyruvate + L-Glutamate (R04173, EC 2.6.1.52). Catalysed by phosphoserine aminotransferase: COCMIDRAFT_85840.
  3-Phosphonooxypyruvate <=> 3-Phospho-D-glycerate. 3-Phospho-D-glycerate + NAD+ <=> 3-Phosphonooxypyruvate + NADH + H+ (R01513, EC 1.1.1.95). Catalysed by D-3-phosphoglycerate dehydrogenase / 2-oxoglutarate reductase: COCMIDRAFT_23723, COCMIDRAFT_90804.
  O-Phospho-L-serine => L-Cysteine. O-Phospho-L-serine + Hydrogen sulfide <=> L-Cysteine + Orthophosphate (R07274, EC 2.5.1.47). Catalysed by cysteine synthase: COCMIDRAFT_36129, COCMIDRAFT_86538.
  L-Methionine S-oxide => L-Methionine. L-Methionine + Thioredoxin disulfide + H2O <=> L-Methionine S-oxide + Thioredoxin (R02025, EC 1.8.4.14). Catalysed by L-methionine (R)-S-oxide reductase: COCMIDRAFT_33702.
  (2R)-3-Sulfolactate <=> 3-Sulfopyruvate. (2R)-3-Sulfolactate + NAD+ <=> 3-Sulfopyruvate + NADH + H+ (R07136, EC 1.1.1.37). Catalysed by malate dehydrogenase: COCMIDRAFT_29463, COCMIDRAFT_85710.

Other genes on the map
  COCMIDRAFT_487: hypothetical protein [K00838; EC 2.6.1.57, 2.6.1.39, 2.6.1.27, 2.6.1.5]

Compounds on the reference map, across all species
S-Adenosyl-L-methionine; S-Adenosyl-L-homocysteine; Pyruvate; L-Alanine; L-Aspartate; Glutathione; Sulfate; L-Serine; L-Methionine; Sulfite; L-Cysteine; 2-Oxobutanoate; L-Homocysteine; 5'-Methylthioadenosine; 3-Phospho-D-glycerate; L-Homoserine; Hydrogen sulfide; Methanethiol; L-Aspartate 4-semialdehyde; L-Cystine; L-Cysteate; 3-Sulfino-L-alanine; D-Cysteine; Mercaptopyruvate; O-Acetyl-L-serine; O-Phospho-L-serine; O-Acetyl-L-homoserine; O-Succinyl-L-homoserine; S-Adenosylmethioninamine; 4-Methylthio-2-oxobutanoic acid; 1-Aminocyclopropane-1-carboxylate; L-Homocystine; Thiocysteine; Dehydroalanine; L-Cystathionine; (S)-2-Aminobutanoate; L-Methionine S-oxide; 4-Phospho-L-aspartate; 5-Methylthio-D-ribose; N-Formylmethionine; 3-Phosphonooxypyruvate; S-Inosyl-L-homocysteine; S-Ribosyl-L-homocysteine; S-Methyl-5-thio-D-ribose 1-phosphate; S-Methyl-5-thio-D-ribulose 1-phosphate; Nicotianamine; Aminoacyl-L-methionine; S-Glutathionyl-L-cysteine; 3-Sulfinylpyruvate; 3-Sulfopyruvate; 3-Mercaptolactate; S-Sulfo-L-cysteine; Ethylene; 3-(Methylthio)propanoate; Sulfur dioxide; 1-Deoxy-D-xylulose 5-phosphate; HSO3-; (S)-3-Sulfolactate; (2R)-3-Sulfolactate; 1,2-Dihydroxy-5-(methylthio)pent-1-en-3-one; 2,3-Diketo-5-methylthiopentyl-1-phosphate; 2-Hydroxy-3-keto-5-methylthiopentenyl-1-phosphate; N-Acyl-L-homoserine lactone; 5'-S-Methyl-5'-thioinosine; gamma-L-Glutamyl-L-2-aminobutyrate; Ophthalmate; S-Methyl-1-thio-D-xylulose 5-phosphate

Modules complete in this genome
  Methionine degradation (M00035)
  Cysteine biosynthesis, homocysteine + serine => cysteine (M00338)
  Methionine biosynthesis, aspartate => homoserine => methionine (M00017)

Related pathways
  Glycolysis / Gluconeogenesis; Alanine, aspartate and glutamate metabolism; Glycine, serine and threonine metabolism; Valine, leucine and isoleucine biosynthesis; Taurine and hypotaurine metabolism; Glutathione metabolism; Pyruvate metabolism; Propanoate metabolism; Pantothenate and CoA biosynthesis; Terpenoid backbone biosynthesis; Sulfur metabolism
